# External stimuli response > drought > stomatal closure signalling > calcium sensor (CAS)

Organism: Trochodendron aralioides
Source: MapMan bin assignment (PLAZA 5.0)

Genes assigned to this bin (2):
- TAR622G0980
- TAR374G1242

Identifier: 26.5.1.2
Parent bin: External stimuli response > drought > stomatal closure signalling
